EMBL GEMs Marinimicrobium agarilyticum DSM 16975, a genome-scale metabolic model of Marinimicrobium agarilyticum DSM 16975: subsystems with one or two reactions
The model file names no subsystems; reactions are grouped by the subsystem or pathway that their identifiers have in BiGG, VMH, KEGG or MetaCyc, so a group may be only a fragment of its pathway.

Benzoate degradation
1. 3-oxoadipyl-CoA thiolase (3OXCOAT), EC 2.3.1.174
   CoA + 3-Oxoadipyl-CoA => Acetyl-CoA + Succinyl-CoA  (cytosol)
   Genes: WP_027331061.1

Urea cycle and metabolism of amino groups
1. 4-Aminobutyraldehyde:NAD+ oxidoreductase (4ABUTD), EC 1.2.1.3
   4-Aminobutanal + H2O + NADP+ => 4-Aminobutanoate + 2 H+ + NADPH  (cytosol)
   Genes: WP_027330956.1

Fatty Acid Degradation
1. Acyl-CoA dehydrogenase (hexanoyl-CoA) (ACOAD2), EC 1.3.1.44
   H+ + Trans-Hex-2-enoyl-CoA + NADH => Hexanoyl-CoA (n-C6:0CoA) + NAD+  (cytosol)
   Genes: WP_027328150.1
2. Fatty acid  CoA ligase  tetradecanoate (FACOAL140)
   ATP + CoA + Tetradecanoate (n-C14:0) => AMP + Diphosphate + Tetradecanoyl-CoA (n-C14:0CoA)  (cytosol)
   Genes: WP_084645541.1

Pyruvate Met
1. Acylphosphatase (2) (ACYP_2), EC 3.6.1.7
   Acetyl phosphate + H2O => Acetate + H+ + Phosphate  (cytosol)
   Genes: WP_027328440.1

Transport of unknown mechanism
1. Acetamide transport, extracellular (ADtr)
   Acetamide [extracellular space] <=> Acetamide [cytosol]

Thiamine metabolism
1. 4 amino 5 hydroxymethyl 2 methylpyrimidine synthetase (AHMMPS)
   5-amino-1-(5-phospho-D-ribosyl)imidazole + 2 H+ => 4-Amino-5-hydroxymethyl-2-methylpyrimidine + Glycolaldehyde + Phosphate  (cytosol)

TCA cycle
1. Pyruvate dehydrogenase (dihydrolipoamide dehydrogenase) reversible (PDHcr), EC 1.8.1.4
   NAD+ + Dihydrolipoamide => H+ + NADH + Lipoamide  (cytosol)
   Genes: WP_027330431.1 or WP_027330812.1
2. Oxoglutarate dehydrogenase (lipoamide) (AKGDa), EC 1.2.4.2
   2-Oxoglutarate + H+ + Lipoamide <=> CO2 + S Succinyldihydrolipoamide  (cytosol)
   Genes: WP_027330810.1

Glycerolipid metabolism
1. Alcohol dehydrogenase  glycerol  NADP (ALCD19y), EC 1.1.1.72
   D-Glyceraldehyde + H+ + NADPH => Glycerol + NADP+  (cytosol)
   Genes: WP_027328963.1
2. D-Glyceraldehyde dehydrogenase (GLYALDDr), EC 1.2.1.3
   D-Glyceraldehyde + H2O + NAD+ => (R)-Glycerate + 2 H+ + NADH  (cytosol)
   Genes: WP_027330956.1

Redox Metabolism
1. Aldehyde dehydrogenase  formaldehyde  NAD (ALDD1), EC 1.2.1.46
   Formaldehyde + H2O + NAD+ => Formate + 2 H+ + NADH  (cytosol)
   Genes: WP_027328328.1 or WP_027330181.1

Methylglyoxal Metabolism
1. Methylglyoxal synthase (MGSA), EC 4.2.3.3
   Dihydroxyacetone phosphate => Methylglyoxal + Phosphate  (cytosol)
   Genes: WP_027330975.1 (can also be spontaneous)
2. Aldose reductase (methylglyoxal) (ALR2), EC 1.1.1.-
   H+ + Methylglyoxal + NADPH => Acetol + NADP+  (cytosol)
   Genes: WP_027329497.1 or WP_027329503.1

Other Amino Acid Metabolism
1. Amidase (AMID4), EC 3.5.1.4
   H2O + Acetamide => Acetate + Ammonium  (cytosol)
   Genes: WP_027328685.1

Starch metabolism
1. Amylose hydrolysis by alpha-1,4-amylase (AMYLe)
   199 H2O + Amylose (n=300 repeat units, alpha-1,4-glc) => 100 D-Glucose + 100 Maltose  (extracellular space)
   Genes: WP_027330096.1

Aromatic Compounds Degradation, Toluene Pathway
1. Catechol 2 3 dioxygenase (CAT23DOX), EC 1.13.11.2
   O2 + Catechol => 2-Hydroxymuconate semialdehyde  (cytosol)
2. 2 hydroxymuconic semi aldehyde (HMSH), EC 3.7.1.9
   H2O + 2-Hydroxymuconate semialdehyde => Formate + 2 H+ + 2-Oxopent-4-enoate  (cytosol)
   Genes: WP_027330771.1

Cellulose Metabolism
1. Cellobiose phosphorylase (CEPA), EC 2.4.1.20
   Phosphate + Cellobiose <=> D-Glucose 1-phosphate + D-Glucose  (cytosol)
   Genes: WP_027328419.1
2. Endoglucanase (beta-1,4 glc) (extracellular) (EGLUCe)
   124 H2O + Celluose (n=500 repeating units, beta-1,4 glc) => 125 Cellulose (n=4 repeating units)  (extracellular space)
   Genes: WP_027328911.1

Transport, ABC system
1. Choline sulfate ABC transporter (CHOLSabc)
   ATP [cytosol] + H2O [cytosol] + Choline sulfate [periplasm] => ADP [cytosol] + H+ [cytosol] + Phosphate [cytosol] + Choline sulfate [cytosol]
2. Urea transport via ABC system (periplasm) (UREAabcpp)
   ATP [cytosol] + H2O [cytosol] + Urea [periplasm] => ADP [cytosol] + H+ [cytosol] + Phosphate [cytosol] + Urea [cytosol]
   Genes: WP_027328512.1 and WP_027328513.1 and WP_027328680.1 and WP_051234668.1 and WP_051234762.1

Alternate Carbon and Nitrogen source, Amines and Polyamines Metabolism
1. CHOLINE-SULFATASE-RXN (CHOLSH), EC 3.1.6.6
   H2O + Choline sulfate => Choline + H+ + Sulfate  (cytosol)
   Genes: WP_027330213.1

Putative Transporters
1. Cyanate transport via proton symport (CYNTt2)
   Cyanate [extracellular space] + H+ [extracellular space] => Cyanate [cytosol] + H+ [cytosol]
2. D-galactarte transport via proton symport, reversible (GALCTt2r)
   D-Galactarate [extracellular space] + H+ [extracellular space] <=> D-Galactarate [cytosol] + H+ [cytosol]

Membrane bioenergetics
1. Menauinol oxidase  72 protons (CYTB_B3)
   4 H+ [cytosol] + 0.5 O2 [cytosol] + Menaquinol 7 [cytosol] => H2O [cytosol] + 4 H+ [extracellular space] + Menaquinone 7 [cytosol]

Pyrimidine metabolism
1. DCTP deaminase (DCTPD2), EC 3.5.4.13
   CTP + H+ + H2O => Ammonium + UTP  (cytosol)
   Genes: WP_027329664.1

Purine metabolism
1. Deoxyguanosine kinase (DGNSK), EC 2.7.1.113, 2.7.1.145, 2.7.1.74
   ATP + Deoxyguanosine => ADP + DGMP + H+  (cytosol)
   Genes: WP_051234730.1

Riboflavin metabolism
1. GTP cyclohydrolase II (GTPCII)
   GTP + 3 H2O => Formate + 2 H+ + Diphosphate + 2 5 Diamino 6 hydroxy 4 5 phosphoribosylamino pyrimidine  (cytosol)
   Genes: WP_027329995.1 or WP_051235311.1
2. Diaminohydroxyphosphoribosylaminopyrimidine deaminase (DHPPDA)
   H+ + H2O + 2 5 Diamino 6 hydroxy 4 5 phosphoribosylamino pyrimidine => 5-Amino-6-(5'-phosphoribosylamino)uracil + Ammonium  (cytosol)
   Genes: WP_027329997.1

Aromatic Compounds Degradation, B Ketoadipate pathway
1. Dehydroshikimate dehydratase (DHSKDH), EC 4.2.1.118
   3-Dehydroshikimate => H2O + 3,4-Dihydroxybenzoate  (cytosol)
   Genes: WP_027328424.1

Nucleotides and nucleic acids
1. Deoxyinosine kinase (DINSK)
   ATP + Deoxyinosine => ADP + DIMP  (cytosol)
   Genes: WP_051234730.1
2. Uricase (URIC), EC 1.7.3.3
   2 H2O + O2 + Urate => Allantoin + CO2 + Hydrogen peroxide  (cytosol)

Fatty Acid Metabolism
1. Fatty acid synthase  n C161 (FAS161)
   4 H+ + Malonyl-CoA + 3 NADPH + O2 + Tetradecanoate (n-C14:0) => CO2 + CoA + 3 H2O + Hexadecenoate (n-C16:1) + 3 NADP+  (cytosol)
2. PLCD
   H2O + Phosphatidyl 1D myo inositol => 1,2-Diacyl-sn-glycerol (dihexadecanoyl, n-C16:0) + H+ + 1D-myo-Inositol 1-phosphate  (cytosol)
   Genes: WP_051234935.1

Fructose and mannose metabolism
1. D Fructose 1 phosphate D glyceraldehyde 3 phosphate lyase (FBA2), EC 4.1.2.13
   D-Fructose 1-phosphate <=> Dihydroxyacetone phosphate + D-Glyceraldehyde  (cytosol)
2. D sorbitol dehydrogenase  D fructose producing (SBTD_D2), EC 1.1.1.15
   NAD+ + D-Sorbitol => D-Fructose + H+ + NADH  (cytosol)
   Genes: WP_027330168.1

Methane metabolism
1. Formate dehydrogenase (FDH), EC 1.2.1.2
   Formate + NAD+ => CO2 + NADH  (cytosol)

Photosynthesis
1. Ferredoxin---NADP+ reductase (FNOR), EC 1.18.1.2
   H+ + NADP+ + 2 Reduced ferredoxin <=> NADPH + 2 Oxidized ferredoxin  (cytosol)

Glycolysis
1. GADktpp, EC 1.1.99.3
   FAD [cytosol] + D-Gluconate [periplasm] <=> FADH2 [cytosol] + 2-Dehydro-D-gluconate [periplasm]
   Genes: WP_027329391.1 and WP_027329705.1

Galactose metabolism
1. Beta-glucuronidase (tryptophanyl) (GLCAASE3)
   H2O + Tryptophanyl-beta-D-glucuronide => D-Glucuronate + H+ + L-Tryptophan  (cytosol)
   Genes: WP_051234523.1
2. Glucuronosyltransferase (tryptophanyl) (GLCURT)
   L-Tryptophan + UDP-D-glucuronate <=> UDP + Tryptophanyl-beta-D-glucuronide  (cytosol)

Glyoxylate Metabolism
1. Glycerate kinase (GLYCK), EC 2.7.1.31
   ATP + (R)-Glycerate => 3-Phospho-D-glycerate + ADP + H+  (cytosol)

Glycogen Metabolism
1. Glycogen hydrolysis by samylases (GLYCOe)
   1124 H2O + Glycogen (n=1500 repeat units) (glc alpha 1,4/6 glc) => 750 D-Glucose + 375 Maltose  (extracellular space)
   Genes: WP_027330096.1

Glyoxylate and dicarboxylate metabolism
1. Glycolate oxidase (GLYCTO1), EC 1.1.3.15
   Glycolate + O2 => Glyoxylate + Hydrogen peroxide  (cytosol)
   Genes: WP_027329555.1

Glutathione metabolism
1. Glutathione peridoxase (GTHPi), EC 1.11.1.9
   2 Reduced glutathione + Hydrogen peroxide => Oxidized glutathione + 2 H2O  (cytosol)
   Genes: WP_036188856.1

Butanoate metabolism
1. HCO3 equilibration reaction (HCO3E), EC 4.2.1.1
   CO2 + H2O <=> H+ + Bicarbonate  (cytosol)
   Genes: WP_027329683.1 (can also be spontaneous)

Terpenoid backbone biosynthesis
1. Hydroxymethylglutaryl-CoA lyase (HMGL), EC 4.1.3.4
   Hydroxymethylglutaryl CoA => Acetoacetate + Acetyl-CoA  (cytosol)
   Genes: WP_036187680.1

Citrate cycle (TCA cycle)
1. Isocitrate dehydrogenase (NAD) (ICDHx), EC 1.1.1.41
   Isocitrate + NAD+ <=> 2-Oxoglutarate + CO2 + NADH  (cytosol)
   Genes: WP_027330543.1

Channel-type facilitator
1. Potassium transport out via proton antiport (Kt3r)
   Potassium [cytosol] + H+ [extracellular space] => H+ [cytosol] + Potassium [extracellular space]
   Genes: WP_027328613.1 or WP_027328615.1 or WP_027328616.1 or WP_027328617.1 or WP_036186964.1
2. Nitrite transport, extracellular (NARK)
   Nitrite [cytosol] => Nitrite [extracellular space]
   Genes: WP_027329411.1

Laminarine Metabolism
1. Laminarinase (extracellular) (LMNe)
   14 H2O + Laminarin (n=30 repeat units, beta -1,3 glc) => 15 Laminaribiose  (extracellular space)
   Genes: WP_051234896.1

Other
1. Ammomnium proton dissociation (NH3c)
   H+ + Ammonia <=> Ammonium  (cytosol)
   Genes: none (spontaneous)

Biomass and maintenance functions
1. Nucleoside-triphosphatase (ATP) (NTP1), EC 3.6.4.9
   ATP + H2O => ADP + H+ + Phosphate  (cytosol)
   Genes: WP_027329344.1 or WP_027329366.1 or WP_027329971.1
2. ATP maintenance requirement (ATPM), EC 3.6.1.15, 3.6.1.3, 3.6.1.5
   ATP + H2O => ADP + H+ + Phosphate  (cytosol)
   Genes: none (spontaneous)

Nitrite metabolism
1. NTRARz
   Nitrate + Reduced thioredoxin => H2O + Nitrite + Oxidized thioredoxin  (cytosol)
   Genes: WP_027329524.1

Gluconeogenesis
1. Pyruvate dehydrogenase (lipoamide) (PDHa), EC 1.2.4.1
   H+ + Pyruvate + Lipoamide => CO2 + S-Acetyldihydrolipoamide  (cytosol)
   Genes: WP_027328919.1
2. Pyruvate dehydrogenase (dihydrolipoamide) reversible (PDHbr), EC 2.3.1.12
   CoA + S-Acetyldihydrolipoamide <=> Acetyl-CoA + Dihydrolipoamide  (cytosol)

Respiration
1. Polyphosphate kinase (PPK2r)
   ATP + Diphosphate => ADP + Inorganic triphosphate  (cytosol)
   Genes: WP_084645603.1

Raffinose Metabolism
1. Raffinose hydrolyzing enzyme (RAFH), EC 3.2.1.26
   H2O + Raffinose => D-Fructose + Melibiose  (cytosol)
   Genes: WP_051235437.1

Alternate Carbon source
1. Raffinose hydrolase (RAFHpp), EC 3.2.1.26
   H2O + Raffinose => D-Fructose + Melibiose  (periplasm)
   Genes: WP_051235437.1

Nucleotides
1. Sulfate adenylyltransferase (SADT), EC 2.7.7.4
   ATP + H+ + Sulfate => Adenosine 5'-phosphosulfate + Diphosphate  (cytosol)
   Genes: WP_027329230.1 and WP_027331210.1

Secondary transporters
1. D sorbitol transport in via proton symport (SBTt2)
   H+ [extracellular space] + D-Sorbitol [extracellular space] => H+ [cytosol] + D-Sorbitol [cytosol]
   Genes: WP_027330013.1

Glycine, serine and threonine metabolism
1. SER AL (SER_AL), EC 4.3.1.19
   L-Serine => H+ + Pyruvate + Ammonia  (cytosol)
   Genes: WP_027328201.1

Oxidoreduction of electron transfer metabolites
1. Succinyl-coA reductase (NADPH) (SSCOARy), EC 1.2.1.76
   H+ + NADPH + Succinyl-CoA <=> CoA + NADP+ + Succinic semialdehyde  (cytosol)
   Genes: WP_027330964.1

SUCC transport
1. Succinate transport via ABC system (SUCCabc)
   ATP [cytosol] + H2O [cytosol] + Succinate [extracellular space] => ADP [cytosol] + H+ [cytosol] + Phosphate [cytosol] + Succinate [cytosol]
   Genes: WP_051234563.1

SUC transport
1. Sucrose transport in via ABC transport (SUCRabc)
   ATP [cytosol] + H2O [cytosol] + Sucrose [extracellular space] => ADP [cytosol] + H+ [cytosol] + Phosphate [cytosol] + Sucrose [cytosol]

Phosphate and sulfur
1. Sulfite reductase  NADPH2 (SULR_1), EC 1.8.1.2
   4 H+ + 3 NADPH + Sulfite => 3 H2O + Hydrogen sulfide + 3 NADP+  (cytosol)
   Genes: WP_027329428.1 or WP_027329429.1

Lipopolysaccharide biosynthesis
1. DTDP-4-dehydrorhamnose reductase (TDPDRRr), EC 1.1.1.133
   DTDP-L-rhamnose + NADP+ <=> DTDP-4-dehydro-6-deoxy-L-mannose + H+ + NADPH  (cytosol)
   Genes: WP_027331170.1

Cofactor and Prosthetic Group Metabolism
1. Hydrogen peroxide reductase (thioredoxin) (THIORDXi), EC 1.11.1.16
   Hydrogen peroxide + Reduced thioredoxin => 2 H2O + Oxidized thioredoxin  (cytosol)
   Genes: (WP_027328195.1 and WP_027330998.1) or (WP_027330294.1 and WP_027330998.1)

Tryptophan metabolism
1. Tryptophan transaminase (TRPTA), EC 2.6.1.27
   2-Oxoglutarate + L-Tryptophan <=> L-Glutamate + Indolepyruvate  (cytosol)
   Genes: WP_027328648.1 or WP_036189296.1